Pyridoxal 5'-phosphate salvage in Kutzneria buriramensis

Class: Cofactor metabolism. Proteins placed by automatic annotation (unreviewed entries).

Sub-pathway: pyridoxal 5'-phosphate from pyridoxine 5'-phosphate
Step 1 of 1: pyridoxal 5'-phosphate synthase (EC 1.4.3.5). Genes: pdxH (BCF44_12562, A0A3E0GUZ8)
  pyridoxine 5'-phosphate + O2 = pyridoxal 5'-phosphate + H2O2 [RHEA:15149]
  pyridoxamine 5'-phosphate + O2 + H2O = pyridoxal 5'-phosphate + H2O2 + NH4(+) [RHEA:15817]
